L-serine biosynthesis in Flavobacterium micromati

Class: Amino-acid biosynthesis. Proteins placed by automatic annotation (unreviewed entries).

Sub-pathway: L-serine from 3-phospho-D-glycerate
Step 2 of 3: phosphoserine transaminase (EC 2.6.1.52). Genes: serC (SAMN05444372_10489, A0A1M5IH66)
  O-phospho-L-serine + 2-oxoglutarate = 3-phosphooxypyruvate + L-glutamate [RHEA:14329]
  4-(phosphooxy)-L-threonine + 2-oxoglutarate = (R)-3-hydroxy-2-oxo-4-phosphooxybutanoate + L-glutamate [RHEA:16573]
Step 3 of 3: phosphoserine phosphatase (EC 3.1.3.3). Genes: SAMN05444372_109181 (A0A1M5MIE4)
  O-phospho-D-serine + H2O = D-serine + phosphate [RHEA:24873]
  O-phospho-L-serine + H2O = L-serine + phosphate [RHEA:21208]
